5-phospho-alpha-D-ribose 1-diphosphate biosynthesis in Acipenser ruthenus

Class: Metabolic intermediate biosynthesis. Proteins placed by automatic annotation (unreviewed entries).

Other members. Genes: EOD39_13031 (A0A444UD22)
